Organism: Digitaria exilis
Source: MapMan bin assignment (PLAZA 5.0)

TRNA pseudouridine synthase (11):
Dexi1A01G0022880 Dexi1B01G0021730 Dexi3A01G0005320 Dexi3B01G0005320 Dexi4A01G0019890 Dexi4B01G0019400 Dexi5B01G0035060 Dexi9A01G0034020 Dexi9A01G0036450 Dexi9B01G0032820 Dexi9B01G0035130

TRNA pseudouridine synthase (2):
Dexi3A01G0008290, DexiUA01G0017250

TRNA pseudouridine synthase (4):
Dexi2A01G0034180 Dexi2B01G0032940 Dexi3A01G0019420 DexiUA01G0008810

Dual-specificity tRNA/rRNA pseudouridine synthase (9):
Dexi1B01G0014080, Dexi2A01G0012810, Dexi2B01G0011990, Dexi2B01G0012000, Dexi3A01G0032300, Dexi3B01G0033780, Dexi4A01G0023580, Dexi6A01G0018490, Dexi6B01G0017210

TRNA pseudouridine synthase (2):
Dexi7A01G0015470, Dexi7B01G0016200

MapMan bin: RNA processing > RNA modification > pseudouridylation
Identifier: 16.5.3
Parent bin: RNA processing > RNA modification
Child terms with annotated genes: RNA processing > RNA modification > pseudouridylation > tRNA pseudouridine synthase (TruA) (11); RNA processing > RNA modification > pseudouridylation > tRNA pseudouridine synthase (TruB) (2); RNA processing > RNA modification > pseudouridylation > tRNA pseudouridine synthase (TruD) (4); RNA processing > RNA modification > pseudouridylation > dual-specificity tRNA/rRNA pseudouridine synthase (RluA) (9); RNA processing > RNA modification > pseudouridylation > tRNA pseudouridine synthase (Pus10) (2)
